Pathway: Pantothenate and CoA biosynthesis - Entamoeba dispar
KEGG pathway edi00770
Organism: Entamoeba dispar (Eukaryotes > Protists > Amoebozoa > Entamoeba)
The steps and any description are KEGG's general ones. This genome's genes are matched to them by orthology.
Class: Metabolism > Metabolism of cofactors and vitamins

Coenzyme A biosynthesis, pantothenate => CoA (module M00120, partly present):
1) Pantothenate => D-4'-Phosphopantothenate. ATP + Pantothenate <=> ADP + D-4'-Phosphopantothenate (R03018, EC 2.7.1.33). Catalysed by type II pantothenate kinase: EDI_251320.
2) D-4'-Phosphopantothenate => (R)-4'-Phosphopantothenoyl-L-cysteine. CTP + D-4'-Phosphopantothenate + L-Cysteine <=> CMP + Diphosphate + (R)-4'-Phosphopantothenoyl-L-cysteine (R04231, EC 6.3.2.5). Catalysed by phosphopantothenoylcysteine decarboxylase / phosphopantothenate---cysteine ligase: EDI_302820, EDI_280130.
3) (R)-4'-Phosphopantothenoyl-L-cysteine => Pantetheine 4'-phosphate. (R)-4'-Phosphopantothenoyl-L-cysteine <=> Pantetheine 4'-phosphate + CO2 (R03269, EC 4.1.1.36). Catalysed by phosphopantothenoylcysteine decarboxylase / phosphopantothenate---cysteine ligase: EDI_302820, EDI_280130.
4) Pantetheine 4'-phosphate <=> Dephospho-CoA. ATP + Pantetheine 4'-phosphate <=> Diphosphate + Dephospho-CoA (R03035, EC 2.7.7.3). Catalysed by pantetheine-phosphate adenylyltransferase: EDI_244290, EDI_244380.
5) Dephospho-CoA => CoA. ATP + Dephospho-CoA <=> ADP + CoA (R00130, EC 2.7.1.24). Catalysed by dephospho-CoA kinase: EDI_059900, EDI_181320.

Further reactions:
  L-Valine <=> 3-Methyl-2-oxobutanoic acid. L-Valine + 2-Oxoglutarate <=> 3-Methyl-2-oxobutanoic acid + L-Glutamate (R01214, EC 2.6.1.42). Catalysed by branched-chain amino acid aminotransferase: EDI_168430.
  3-Aminopropanal => beta-Alanine. 3-Aminopropanal + NAD+ + H2O <=> beta-Alanine + NADH + H+ (R00904, EC 1.2.1.3). Catalysed by aldehyde dehydrogenase (NAD+): EDI_256950.
  5,6-Dihydrouracil <=> Uracil. 5,6-Dihydrouracil + NADP+ <=> Uracil + NADPH + H+ (R00978, EC 1.3.1.2). Catalysed by dihydropyrimidine dehydrogenase (NADP+): EDI_044620.
  Pantetheine => Pantetheine 4'-phosphate. ATP + Pantetheine <=> ADP + Pantetheine 4'-phosphate (R02971, EC 2.7.1.33). Catalysed by type II pantothenate kinase: EDI_251320.
  N-((R)-Pantothenoyl)-L-cysteine => (R)-4'-Phosphopantothenoyl-L-cysteine. ATP + N-((R)-Pantothenoyl)-L-cysteine <=> ADP + (R)-4'-Phosphopantothenoyl-L-cysteine (R04391, EC 2.7.1.33). Catalysed by type II pantothenate kinase: EDI_251320.
